A KEGG organism pathway
Organism: Bacteroides hominis Tbg-22
Derived from the reference map by orthology, which does not show that the pathway is active here.
Only part of this genome's gene assignments is listed here.

[Reactions]
- Globotriaosylceramide => Lactosylceramide. H2O + Globotriaosylceramide <=> D-Galactose + Lactosylceramide (R05961, EC 3.2.1.22). Catalysed by alpha-galactosidase: OXB14_009670.

This pathway is Glycosphingolipid biosynthesis - globo and isoglobo series - Bacteroides hominis Tbg-22.
KEGG pathway bhom00603
Class: Metabolism > Glycan biosynthesis and metabolism
